Adenosylcobalamin biosynthesis in Micromonospora coxensis

Class: Cofactor biosynthesis. Proteins placed by automatic annotation (unreviewed entries).

Sub-pathway: cob(II)yrinate a,c-diamide from precorrin-2 (aerobic route)
Step 9 of 10: hydrogenobyrinic acid a,c-diamide synthase (glutamine-hydrolyzing) (EC 6.3.5.9). Genes: cobB (GA0070614_0986, A0A1C5H929)
  hydrogenobyrinate + 2 L-glutamine + 2 ATP + 2 H2O = hydrogenobyrinate a,c-diamide + 2 L-glutamate + 2 ADP + 2 phosphate + 2 H(+) [RHEA:12544]

Sub-pathway: cob(II)yrinate a,c-diamide from sirohydrochlorin (anaerobic route)
Step 6 of 10: cobalt-precorrin-5B (C(1))-methyltransferase (EC 2.1.1.195). Genes: cbiD (GA0070614_0983, A0A1C5H918)
  Co-precorrin-5B + S-adenosyl-L-methionine = Co-precorrin-6A + S-adenosyl-L-homocysteine [RHEA:26285]

Sub-pathway: adenosylcobalamin from cob(II)yrinate a,c-diamide
Step 2 of 7: corrinoid adenosyltransferase (EC 2.5.1.17). Genes: GA0070614_2128 (A0A1C5I3J7)
  2 cob(II)alamin + reduced [electron-transfer flavoprotein] + 2 ATP = 2 adenosylcob(III)alamin + 2 triphosphate + oxidized [electron-transfer flavoprotein] + 3 H(+) [RHEA:28671]
  2 cob(II)yrinate a,c diamide + reduced [electron-transfer flavoprotein] + 2 ATP = 2 adenosylcob(III)yrinate a,c-diamide + 2 triphosphate + oxidized [electron-transfer flavoprotein] + 3 H(+) [RHEA:11528]
Step 5 of 7: adenosylcobinamide-phosphate guanylyltransferase (EC 2.7.7.62); adenosylcobinamide kinase (EC 2.7.1.156). Genes: GA0070614_1621 (A0A1C5HQD2)
  adenosylcob(III)inamide phosphate + GTP + H(+) = adenosylcob(III)inamide-GDP + diphosphate [RHEA:22712]
  adenosylcob(III)inamide + GTP = adenosylcob(III)inamide phosphate + GDP + H(+) [RHEA:15765]
  adenosylcob(III)inamide + ATP = adenosylcob(III)inamide phosphate + ADP + H(+) [RHEA:15769]
Step 7 of 7: adenosylcobinamide-GDP ribazoletransferase (EC 2.7.8.26). Genes: cobS (GA0070614_1622, A0A1C5HQ33)
  alpha-ribazole + adenosylcob(III)inamide-GDP = adenosylcob(III)alamin + GMP + H(+) [RHEA:16049]
  alpha-ribazole 5'-phosphate + adenosylcob(III)inamide-GDP = adenosylcob(III)alamin 5'-phosphate + GMP + H(+) [RHEA:23560]

Not placed at a step:
Other members. Genes: GA0070614_0982 (A0A1C5H8Y0), GA0070614_0984 (A0A1C5H909), GA0070614_0981 (A0A1C5H963), GA0070614_0978 (A0A1C5H981), GA0070614_0985 (A0A1C5H9E8), cobQ (GA0070614_2016, A0A1C5HZX3), cobD (GA0070614_2017, A0A1C5HZY4)
